# Lipid metabolism > fatty acid biosynthesis > plastidial fatty acid synthase (ptFAS) system > termination of fatty acid chains > palmitoyl-ACP thioesterase (FATB)

Organism: Quercus lobata
Source: MapMan bin assignment (PLAZA 5.0)

Genes assigned to this bin (2):
- LOC115962879 (palmitoyl-acyl carrier protein thioesterase, chloroplastic-like)
- FATB (fatty acyl-ACP thioesterases B)

Identifier: 5.1.4.7.2
Parent bin: Lipid metabolism > fatty acid biosynthesis > plastidial fatty acid synthase (ptFAS) system > termination of fatty acid chains
